Biosynthesis of enediyne antibiotics - Paenibacillus chitinolyticus
KEGG pathway pchi01059
Organism: Paenibacillus chitinolyticus (Prokaryotes > Bacteria > Bacilli > Paenibacillus)
The steps and any description are KEGG's general ones. This genome's genes are matched to them by orthology.
Class: Metabolism > Metabolism of terpenoids and polyketides

Enediyne natural products are potent antitumor antibiotics produced by a variety of Actinomycetes. Enediyne has a unique structure consisting of three building blocks: aromatic, sugar and enediyne core. The enediyne core contains two acetylenic groups conjugated to a double bond in a 9- or 10-membered ring, and it is synthesized by an iterative type I polyketide synthase and other tailoring proteins. The 10-membered enediyne such as calicheamicin also contains an allylic trisulfide group, which acts as a trigger for diradical formation. This diagram shows the biosynthesis of C-1027, maduropeptin, neocarzinostatin, kedarcidin and calicheamicin. Some aromatic moieties are synthesized via iterative type I polyketide synthases, and others are derived from chorismate and aromatic amino acids such as tyrosine and azatyrosine. Finally, the aromatic and sugar building blocks are attached to the enediyne core by acyltransferases, condensation enzymes and glucosyltransferases.

## Genes
* PC41400_06670: DUF1702 domain-containing protein [K21161]
* PC41400_06680: hypothetical protein [K21163]
